Organism: Zea mays
Source: MapMan bin assignment (PLAZA 5.0)

Genes assigned to this bin (2):
- LOC100276029 (uncharacterized LOC100276029)
- LOC100279385 (uncharacterized LOC100279385)

MapMan bin: Cellular respiration > tricarboxylic acid cycle > succinate dehydrogenase complex > components > component SDH5
Identifier: 2.3.6.1.5
Parent bin: Cellular respiration > tricarboxylic acid cycle > succinate dehydrogenase complex > components
